DCAR_023906 targets (part 1 of 2)
Daucus carota, PlantRegMap

Method: promoter scan with the factor's binding motif, no further support

Genes with the motif in their promoter (3019):
DCAR_000091, DCAR_000200, DCAR_000223, DCAR_000285, DCAR_000295, DCAR_000296, DCAR_000307, DCAR_000309, DCAR_000312, DCAR_000323, DCAR_000350, DCAR_000362, DCAR_000474, DCAR_000476, DCAR_000509, DCAR_000511, DCAR_000544, DCAR_000559, DCAR_000567, DCAR_000577, DCAR_000590, DCAR_000592, DCAR_000599, DCAR_000600, DCAR_000603,
DCAR_000611, DCAR_000633, DCAR_000639, DCAR_000640, DCAR_000664, DCAR_000668, DCAR_000673, DCAR_000689, DCAR_000699, DCAR_000702, DCAR_000706, DCAR_000720, DCAR_000724, DCAR_000726, DCAR_000731, DCAR_000735, DCAR_000739, DCAR_000745, DCAR_000747, DCAR_000760, DCAR_000779, DCAR_000815, DCAR_000843, DCAR_000854, DCAR_000859,
DCAR_000880, DCAR_000927, DCAR_000931, DCAR_000940, DCAR_000943, DCAR_000947, DCAR_000955, DCAR_000997, DCAR_001006, DCAR_001018, DCAR_001021, DCAR_001029, DCAR_001037, DCAR_001041, DCAR_001042, DCAR_001043, DCAR_001058, DCAR_001095, DCAR_001125, DCAR_001131, DCAR_001144, DCAR_001159, DCAR_001191, DCAR_001198, DCAR_001206,
DCAR_001220, DCAR_001233, DCAR_001239, DCAR_001255, DCAR_001294, DCAR_001302, DCAR_001311, DCAR_001331, DCAR_001340, DCAR_001359, DCAR_001360, DCAR_001368, DCAR_001388, DCAR_001417, DCAR_001432, DCAR_001449, DCAR_001451, DCAR_001479, DCAR_001481, DCAR_001483, DCAR_001487, DCAR_001509, DCAR_001520, DCAR_001543, DCAR_001567,
DCAR_001586, DCAR_001597, DCAR_001610, DCAR_001643, DCAR_001665, DCAR_001667, DCAR_001694, DCAR_001720, DCAR_001729, DCAR_001745, DCAR_001783, DCAR_001794, DCAR_001797, DCAR_001823, DCAR_001824, DCAR_001845, DCAR_001847, DCAR_001864, DCAR_001866, DCAR_001872, DCAR_001893, DCAR_001898, DCAR_001915, DCAR_001938, DCAR_001956,
DCAR_001959, DCAR_001960, DCAR_001961, DCAR_001982, DCAR_001987, DCAR_001991, DCAR_001992, DCAR_002005, DCAR_002006, DCAR_002007, DCAR_002008, DCAR_002009, DCAR_002012, DCAR_002017, DCAR_002020, DCAR_002030, DCAR_002038, DCAR_002041, DCAR_002043, DCAR_002044, DCAR_002059, DCAR_002062, DCAR_002091, DCAR_002108, DCAR_002112,
DCAR_002114, DCAR_002118, DCAR_002130, DCAR_002147, DCAR_002153, DCAR_002178, DCAR_002179, DCAR_002197, DCAR_002199, DCAR_002211, DCAR_002213, DCAR_002220, DCAR_002231, DCAR_002239, DCAR_002241, DCAR_002272, DCAR_002273, DCAR_002293, DCAR_002319, DCAR_002350, DCAR_002386, DCAR_002396, DCAR_002419, DCAR_002422, DCAR_002434,
DCAR_002445, DCAR_002447, DCAR_002450, DCAR_002452, DCAR_002455, DCAR_002457, DCAR_002476, DCAR_002481, DCAR_002488, DCAR_002489, DCAR_002509, DCAR_002518, DCAR_002539, DCAR_002557, DCAR_002564, DCAR_002568, DCAR_002569, DCAR_002589, DCAR_002593, DCAR_002594, DCAR_002598, DCAR_002612, DCAR_002633, DCAR_002642, DCAR_002647,
DCAR_002668, DCAR_002675, DCAR_002678, DCAR_002689, DCAR_002690, DCAR_002691, DCAR_002693, DCAR_002712, DCAR_002714, DCAR_002728, DCAR_002729, DCAR_002731, DCAR_002736, DCAR_002737, DCAR_002739, DCAR_002758, DCAR_002759, DCAR_002788, DCAR_002789, DCAR_002799, DCAR_002821, DCAR_002827, DCAR_002833, DCAR_002836, DCAR_002837,
DCAR_002844, DCAR_002846, DCAR_002847, DCAR_002850, DCAR_002854, DCAR_002864, DCAR_002878, DCAR_002937, DCAR_002944, DCAR_002973, DCAR_002974, DCAR_002985, DCAR_003000, DCAR_003008, DCAR_003031, DCAR_003057, DCAR_003071, DCAR_003079, DCAR_003086, DCAR_003088, DCAR_003144, DCAR_003148, DCAR_003149, DCAR_003152, DCAR_003164,
DCAR_003236, DCAR_003261, DCAR_003274, DCAR_003305, DCAR_003316, DCAR_003338, DCAR_003346, DCAR_003371, DCAR_003396, DCAR_003399, DCAR_003414, DCAR_003417, DCAR_003427, DCAR_003433, DCAR_003445, DCAR_003448, DCAR_003452, DCAR_003476, DCAR_003478, DCAR_003489, DCAR_003511, DCAR_003528, DCAR_003531, DCAR_003532, DCAR_003536,
DCAR_003546, DCAR_003549, DCAR_003571, DCAR_003587, DCAR_003591, DCAR_003594, DCAR_003604, DCAR_003610, DCAR_003611, DCAR_003612, DCAR_003623, DCAR_003628, DCAR_003636, DCAR_003637, DCAR_003649, DCAR_003668, DCAR_003670, DCAR_003674, DCAR_003688, DCAR_003694, DCAR_003698, DCAR_003712, DCAR_003713, DCAR_003715, DCAR_003725,
DCAR_003726, DCAR_003731, DCAR_003740, DCAR_003754, DCAR_003771, DCAR_003804, DCAR_003833, DCAR_003834, DCAR_003843, DCAR_003846, DCAR_003862, DCAR_003872, DCAR_003875, DCAR_003916, DCAR_003918, DCAR_003923, DCAR_003925, DCAR_003929, DCAR_003950, DCAR_003969, DCAR_003979, DCAR_003990, DCAR_004000, DCAR_004004, DCAR_004005,
DCAR_004006, DCAR_004029, DCAR_004039, DCAR_004074, DCAR_004075, DCAR_004076, DCAR_004087, DCAR_004090, DCAR_004117, DCAR_004118, DCAR_004119, DCAR_004121, DCAR_004172, DCAR_004176, DCAR_004245, DCAR_004255, DCAR_004259, DCAR_004260, DCAR_004283, DCAR_004287, DCAR_004290, DCAR_004302, DCAR_004316, DCAR_004381, DCAR_004397,
DCAR_004409, DCAR_004427, DCAR_004435, DCAR_004462, DCAR_004463, DCAR_004471, DCAR_004490, DCAR_004515, DCAR_004525, DCAR_004528, DCAR_004547, DCAR_004564, DCAR_004570, DCAR_004588, DCAR_004593, DCAR_004609, DCAR_004620, DCAR_004627, DCAR_004639, DCAR_004641, DCAR_004646, DCAR_004657, DCAR_004665, DCAR_004669, DCAR_004676,
DCAR_004702, DCAR_004710, DCAR_004720, DCAR_004737, DCAR_004741, DCAR_004749, DCAR_004767, DCAR_004787, DCAR_004794, DCAR_004795, DCAR_004796, DCAR_004814, DCAR_004826, DCAR_004827, DCAR_004829, DCAR_004871, DCAR_004907, DCAR_004911, DCAR_004924, DCAR_004934, DCAR_004944, DCAR_004945, DCAR_004985, DCAR_004988, DCAR_004989,
DCAR_004995, DCAR_005006, DCAR_005013, DCAR_005023, DCAR_005024, DCAR_005028, DCAR_005054, DCAR_005064, DCAR_005075, DCAR_005077, DCAR_005102, DCAR_005120, DCAR_005131, DCAR_005154, DCAR_005161, DCAR_005163, DCAR_005164, DCAR_005165, DCAR_005174, DCAR_005180, DCAR_005196, DCAR_005223, DCAR_005228, DCAR_005237, DCAR_005241,
DCAR_005265, DCAR_005275, DCAR_005283, DCAR_005284, DCAR_005285, DCAR_005302, DCAR_005314, DCAR_005321, DCAR_005332, DCAR_005336, DCAR_005338, DCAR_005346, DCAR_005349, DCAR_005362, DCAR_005366, DCAR_005389, DCAR_005393, DCAR_005394, DCAR_005397, DCAR_005426, DCAR_005438, DCAR_005451, DCAR_005477, DCAR_005487, DCAR_005493,
DCAR_005500, DCAR_005573, DCAR_005586, DCAR_005595, DCAR_005597, DCAR_005623, DCAR_005631, DCAR_005635, DCAR_005643, DCAR_005652, DCAR_005699, DCAR_005716, DCAR_005764, DCAR_005768, DCAR_005772, DCAR_005776, DCAR_005797, DCAR_005799, DCAR_005808, DCAR_005815, DCAR_005816, DCAR_005850, DCAR_005852, DCAR_005854, DCAR_005868,
DCAR_005883, DCAR_005917, DCAR_005927, DCAR_005948, DCAR_005950, DCAR_005963, DCAR_005966, DCAR_005967, DCAR_005972, DCAR_005984, DCAR_005989, DCAR_005992, DCAR_005999, DCAR_006000, DCAR_006001, DCAR_006006, DCAR_006032, DCAR_006039, DCAR_006040, DCAR_006041, DCAR_006044, DCAR_006045, DCAR_006056, DCAR_006062, DCAR_006084,
DCAR_006117, DCAR_006123, DCAR_006129, DCAR_006140, DCAR_006145, DCAR_006150, DCAR_006151, DCAR_006167, DCAR_006168, DCAR_006171, DCAR_006178, DCAR_006185, DCAR_006189, DCAR_006199, DCAR_006213, DCAR_006215, DCAR_006260, DCAR_006296, DCAR_006300, DCAR_006305, DCAR_006314, DCAR_006316, DCAR_006334, DCAR_006353, DCAR_006371,
DCAR_006382, DCAR_006392, DCAR_006395, DCAR_006416, DCAR_006424, DCAR_006430, DCAR_006439, DCAR_006445, DCAR_006447, DCAR_006448, DCAR_006452, DCAR_006469, DCAR_006496, DCAR_006501, DCAR_006507, DCAR_006515, DCAR_006524, DCAR_006530, DCAR_006544, DCAR_006547, DCAR_006554, DCAR_006572, DCAR_006586, DCAR_006596, DCAR_006616,
DCAR_006626, DCAR_006642, DCAR_006647, DCAR_006650, DCAR_006663, DCAR_006671, DCAR_006677, DCAR_006683, DCAR_006685, DCAR_006727, DCAR_006748, DCAR_006760, DCAR_006782, DCAR_006788, DCAR_006790, DCAR_006793, DCAR_006807, DCAR_006809, DCAR_006811, DCAR_006851, DCAR_006875, DCAR_006885, DCAR_006889, DCAR_006901, DCAR_006909,
DCAR_006912, DCAR_006916, DCAR_006917, DCAR_006949, DCAR_006950, DCAR_006961, DCAR_006974, DCAR_006995, DCAR_006997, DCAR_006999, DCAR_007000, DCAR_007004, DCAR_007016, DCAR_007019, DCAR_007027, DCAR_007035, DCAR_007036, DCAR_007037, DCAR_007040, DCAR_007041, DCAR_007056, DCAR_007087, DCAR_007093, DCAR_007094, DCAR_007095,
DCAR_007103, DCAR_007111, DCAR_007113, DCAR_007117, DCAR_007118, DCAR_007119, DCAR_007126, DCAR_007140, DCAR_007150, DCAR_007169, DCAR_007175, DCAR_007190, DCAR_007192, DCAR_007199, DCAR_007200, DCAR_007209, DCAR_007244, DCAR_007255, DCAR_007259, DCAR_007262, DCAR_007267, DCAR_007269, DCAR_007282, DCAR_007283, DCAR_007291,
DCAR_007294, DCAR_007295, DCAR_007316, DCAR_007328, DCAR_007329, DCAR_007331, DCAR_007335, DCAR_007338, DCAR_007347, DCAR_007353, DCAR_007354, DCAR_007356, DCAR_007363, DCAR_007381, DCAR_007383, DCAR_007385, DCAR_007415, DCAR_007420, DCAR_007447, DCAR_007452, DCAR_007472, DCAR_007475, DCAR_007488, DCAR_007512, DCAR_007513,
DCAR_007521, DCAR_007529, DCAR_007533, DCAR_007542, DCAR_007562, DCAR_007565, DCAR_007570, DCAR_007586, DCAR_007590, DCAR_007593, DCAR_007600, DCAR_007608, DCAR_007615, DCAR_007623, DCAR_007624, DCAR_007627, DCAR_007644, DCAR_007647, DCAR_007648, DCAR_007653, DCAR_007655, DCAR_007675, DCAR_007688, DCAR_007704, DCAR_007721,
DCAR_007727, DCAR_007740, DCAR_007741, DCAR_007742, DCAR_007760, DCAR_007761, DCAR_007774, DCAR_007788, DCAR_007789, DCAR_007791, DCAR_007812, DCAR_007813, DCAR_007821, DCAR_007860, DCAR_007883, DCAR_007885, DCAR_007907, DCAR_007922, DCAR_007929, DCAR_007933, DCAR_007934, DCAR_007945, DCAR_007953, DCAR_007966, DCAR_007969,
DCAR_007982, DCAR_008012, DCAR_008014, DCAR_008017, DCAR_008018, DCAR_008045, DCAR_008047, DCAR_008048, DCAR_008051, DCAR_008056, DCAR_008127, DCAR_008128, DCAR_008156, DCAR_008157, DCAR_008162, DCAR_008186, DCAR_008187, DCAR_008222, DCAR_008234, DCAR_008235, DCAR_008244, DCAR_008251, DCAR_008280, DCAR_008292, DCAR_008312,
DCAR_008349, DCAR_008352, DCAR_008355, DCAR_008362, DCAR_008378, DCAR_008392, DCAR_008393, DCAR_008406, DCAR_008415, DCAR_008428, DCAR_008449, DCAR_008453, DCAR_008462, DCAR_008463, DCAR_008469, DCAR_008493, DCAR_008494, DCAR_008516, DCAR_008560, DCAR_008562, DCAR_008565, DCAR_008566, DCAR_008593, DCAR_008630, DCAR_008640,
DCAR_008671, DCAR_008679, DCAR_008690, DCAR_008701, DCAR_008707, DCAR_008716, DCAR_008718, DCAR_008765, DCAR_008768, DCAR_008773, DCAR_008774, DCAR_008781, DCAR_008811, DCAR_008817, DCAR_008820, DCAR_008829, DCAR_008830, DCAR_008839, DCAR_008841, DCAR_008845, DCAR_008856, DCAR_008860, DCAR_008866, DCAR_008878, DCAR_008885,
DCAR_008891, DCAR_008902, DCAR_008903, DCAR_008904, DCAR_008923, DCAR_008925, DCAR_008941, DCAR_008951, DCAR_008957, DCAR_008967, DCAR_008992, DCAR_009009, DCAR_009022, DCAR_009033, DCAR_009057, DCAR_009063, DCAR_009065, DCAR_009066, DCAR_009067, DCAR_009088, DCAR_009100, DCAR_009104, DCAR_009146, DCAR_009147, DCAR_009153,
DCAR_009167, DCAR_009179, DCAR_009183, DCAR_009186, DCAR_009204, DCAR_009211, DCAR_009223, DCAR_009224, DCAR_009232, DCAR_009233, DCAR_009238, DCAR_009258, DCAR_009271, DCAR_009277, DCAR_009283, DCAR_009292, DCAR_009296, DCAR_009301, DCAR_009307, DCAR_009315, DCAR_009328, DCAR_009329, DCAR_009336, DCAR_009343, DCAR_009382,
DCAR_009384, DCAR_009395, DCAR_009401, DCAR_009410, DCAR_009412, DCAR_009424, DCAR_009425, DCAR_009429, DCAR_009430, DCAR_009488, DCAR_009506, DCAR_009529, DCAR_009545, DCAR_009553, DCAR_009557, DCAR_009565, DCAR_009594, DCAR_009602, DCAR_009619, DCAR_009636, DCAR_009655, DCAR_009658, DCAR_009664, DCAR_009666, DCAR_009675,
DCAR_009695, DCAR_009698, DCAR_009705, DCAR_009708, DCAR_009713, DCAR_009737, DCAR_009754, DCAR_009756, DCAR_009759, DCAR_009769, DCAR_009784, DCAR_009789, DCAR_009790, DCAR_009812, DCAR_009840, DCAR_009842, DCAR_009853, DCAR_009854, DCAR_009859, DCAR_009862, DCAR_009865, DCAR_009870, DCAR_009871, DCAR_009873, DCAR_009876,
DCAR_009880, DCAR_009883, DCAR_009891, DCAR_009904, DCAR_009909, DCAR_009913, DCAR_009935, DCAR_009938, DCAR_009947, DCAR_009967, DCAR_009971, DCAR_009975, DCAR_009986, DCAR_010000, DCAR_010002, DCAR_010008, DCAR_010013, DCAR_010016, DCAR_010026, DCAR_010027, DCAR_010055, DCAR_010068, DCAR_010073, DCAR_010082, DCAR_010085,
DCAR_010095, DCAR_010097, DCAR_010115, DCAR_010135, DCAR_010139, DCAR_010141, DCAR_010151, DCAR_010170, DCAR_010206, DCAR_010210, DCAR_010231, DCAR_010290, DCAR_010300, DCAR_010301, DCAR_010325, DCAR_010326, DCAR_010334, DCAR_010346, DCAR_010354, DCAR_010367, DCAR_010376, DCAR_010378, DCAR_010393, DCAR_010395, DCAR_010401,
DCAR_010402, DCAR_010415, DCAR_010416, DCAR_010426, DCAR_010427, DCAR_010429, DCAR_010445, DCAR_010454, DCAR_010462, DCAR_010486, DCAR_010489, DCAR_010492, DCAR_010499, DCAR_010502, DCAR_010506, DCAR_010512, DCAR_010524, DCAR_010545, DCAR_010547, DCAR_010555, DCAR_010578, DCAR_010582, DCAR_010643, DCAR_010655, DCAR_010663,
DCAR_010665, DCAR_010666, DCAR_010685, DCAR_010702, DCAR_010734, DCAR_010744, DCAR_010765, DCAR_010766, DCAR_010771, DCAR_010778, DCAR_010822, DCAR_010828, DCAR_010855, DCAR_010870, DCAR_010876, DCAR_010878, DCAR_010882, DCAR_010893, DCAR_010904, DCAR_010907, DCAR_010924, DCAR_010934, DCAR_010935, DCAR_010936, DCAR_010951,
DCAR_010953, DCAR_010969, DCAR_010970, DCAR_010977, DCAR_011007, DCAR_011030, DCAR_011035, DCAR_011045, DCAR_011051, DCAR_011054, DCAR_011057, DCAR_011058, DCAR_011063, DCAR_011069, DCAR_011090, DCAR_011101, DCAR_011102, DCAR_011105, DCAR_011109, DCAR_011116, DCAR_011143, DCAR_011148, DCAR_011156, DCAR_011159, DCAR_011166,
DCAR_011170, DCAR_011182, DCAR_011189, DCAR_011190, DCAR_011209, DCAR_011261, DCAR_011277, DCAR_011280, DCAR_011295, DCAR_011303, DCAR_011311, DCAR_011317, DCAR_011320, DCAR_011326, DCAR_011342, DCAR_011348, DCAR_011386, DCAR_011402, DCAR_011409, DCAR_011423, DCAR_011437, DCAR_011440, DCAR_011450, DCAR_011471, DCAR_011474,
DCAR_011478, DCAR_011483, DCAR_011506, DCAR_011533, DCAR_011556, DCAR_011582, DCAR_011587, DCAR_011588, DCAR_011592, DCAR_011593, DCAR_011604, DCAR_011613, DCAR_011620, DCAR_011630, DCAR_011631, DCAR_011636, DCAR_011650, DCAR_011657, DCAR_011668, DCAR_011692, DCAR_011702, DCAR_011703, DCAR_011720, DCAR_011737, DCAR_011738,
DCAR_011739, DCAR_011747, DCAR_011749, DCAR_011788, DCAR_011790, DCAR_011793, DCAR_011795, DCAR_011806, DCAR_011811, DCAR_011812, DCAR_011813, DCAR_011818, DCAR_011824, DCAR_011825, DCAR_011826, DCAR_011831, DCAR_011834, DCAR_011843, DCAR_011845, DCAR_011851, DCAR_011860, DCAR_011861, DCAR_011866, DCAR_011870, DCAR_011872,
DCAR_011878, DCAR_011915, DCAR_011920, DCAR_011949, DCAR_011951, DCAR_011963, DCAR_011969, DCAR_011978, DCAR_012006, DCAR_012012, DCAR_012032, DCAR_012035, DCAR_012038, DCAR_012040, DCAR_012041, DCAR_012046, DCAR_012050, DCAR_012070, DCAR_012078, DCAR_012086, DCAR_012089, DCAR_012094, DCAR_012114, DCAR_012124, DCAR_012147,
DCAR_012163, DCAR_012183, DCAR_012187, DCAR_012210, DCAR_012211, DCAR_012222, DCAR_012225, DCAR_012232, DCAR_012243, DCAR_012255, DCAR_012256, DCAR_012257, DCAR_012267, DCAR_012269, DCAR_012275, DCAR_012280, DCAR_012310, DCAR_012335, DCAR_012357, DCAR_012360, DCAR_012366, DCAR_012371, DCAR_012377, DCAR_012390, DCAR_012391,
DCAR_012392, DCAR_012398, DCAR_012410, DCAR_012420, DCAR_012458, DCAR_012464, DCAR_012470, DCAR_012472, DCAR_012485, DCAR_012486, DCAR_012496, DCAR_012512, DCAR_012515, DCAR_012517, DCAR_012528, DCAR_012529, DCAR_012532, DCAR_012536, DCAR_012544, DCAR_012623, DCAR_012646, DCAR_012650, DCAR_012654, DCAR_012663, DCAR_012666,
DCAR_012673, DCAR_012694, DCAR_012708, DCAR_012711, DCAR_012712, DCAR_012713, DCAR_012721, DCAR_012728, DCAR_012730, DCAR_012734, DCAR_012742, DCAR_012749, DCAR_012765, DCAR_012771, DCAR_012778, DCAR_012783, DCAR_012788, DCAR_012792, DCAR_012794, DCAR_012798, DCAR_012802, DCAR_012812, DCAR_012814, DCAR_012822, DCAR_012826,
DCAR_012827, DCAR_012831, DCAR_012832, DCAR_012840, DCAR_012841, DCAR_012853, DCAR_012860, DCAR_012862, DCAR_012863, DCAR_012870, DCAR_012874, DCAR_012896, DCAR_012918, DCAR_012919, DCAR_012922, DCAR_012926, DCAR_012934, DCAR_012935, DCAR_012937, DCAR_012939, DCAR_012943, DCAR_012944, DCAR_012955, DCAR_012966, DCAR_012975,
DCAR_012989, DCAR_012992, DCAR_012999, DCAR_013006, DCAR_013026, DCAR_013029, DCAR_013047, DCAR_013048, DCAR_013055, DCAR_013057, DCAR_013058, DCAR_013065, DCAR_013071, DCAR_013076, DCAR_013082, DCAR_013094, DCAR_013116, DCAR_013132, DCAR_013144, DCAR_013147, DCAR_013156, DCAR_013162, DCAR_013168, DCAR_013169, DCAR_013172,
DCAR_013177, DCAR_013182, DCAR_013187, DCAR_013188, DCAR_013190, DCAR_013192, DCAR_013194, DCAR_013207, DCAR_013234, DCAR_013235, DCAR_013236, DCAR_013237, DCAR_013248, DCAR_013249, DCAR_013251, DCAR_013256, DCAR_013289, DCAR_013290, DCAR_013326, DCAR_013343, DCAR_013347, DCAR_013353, DCAR_013364, DCAR_013371, DCAR_013394,
DCAR_013395, DCAR_013404, DCAR_013409, DCAR_013412, DCAR_013425, DCAR_013427, DCAR_013437, DCAR_013440, DCAR_013450, DCAR_013453, DCAR_013474, DCAR_013476, DCAR_013482, DCAR_013484, DCAR_013507, DCAR_013523, DCAR_013526, DCAR_013544, DCAR_013558, DCAR_013575, DCAR_013576, DCAR_013579, DCAR_013580, DCAR_013592, DCAR_013596,
DCAR_013604, DCAR_013614, DCAR_013628, DCAR_013638, DCAR_013648, DCAR_013658, DCAR_013666, DCAR_013683, DCAR_013704, DCAR_013705, DCAR_013706, DCAR_013724, DCAR_013736, DCAR_013737, DCAR_013748, DCAR_013763, DCAR_013784, DCAR_013789, DCAR_013797, DCAR_013800, DCAR_013802, DCAR_013822, DCAR_013843, DCAR_013850, DCAR_013851,
DCAR_013852, DCAR_013856, DCAR_013863, DCAR_013883, DCAR_013894, DCAR_013895, DCAR_013897, DCAR_013903, DCAR_013910, DCAR_013911, DCAR_013912, DCAR_013937, DCAR_013942, DCAR_013949, DCAR_013962, DCAR_013977, DCAR_013978, DCAR_013979, DCAR_013984, DCAR_014004, DCAR_014006, DCAR_014012, DCAR_014024, DCAR_014028, DCAR_014032,
DCAR_014065, DCAR_014070, DCAR_014072, DCAR_014074, DCAR_014080, DCAR_014092, DCAR_014101, DCAR_014108, DCAR_014109, DCAR_014115, DCAR_014117, DCAR_014121, DCAR_014122, DCAR_014123, DCAR_014124, DCAR_014128, DCAR_014163, DCAR_014170, DCAR_014174, DCAR_014175, DCAR_014191, DCAR_014201, DCAR_014210, DCAR_014233, DCAR_014237,
DCAR_014263, DCAR_014271, DCAR_014272, DCAR_014281, DCAR_014282, DCAR_014290, DCAR_014306, DCAR_014314, DCAR_014323, DCAR_014348, DCAR_014359, DCAR_014365, DCAR_014371, DCAR_014381, DCAR_014389, DCAR_014396, DCAR_014414, DCAR_014423, DCAR_014428, DCAR_014432, DCAR_014433, DCAR_014435, DCAR_014445, DCAR_014454, DCAR_014462,
DCAR_014472, DCAR_014498, DCAR_014517, DCAR_014519, DCAR_014533, DCAR_014553, DCAR_014555, DCAR_014567, DCAR_014575, DCAR_014578, DCAR_014582, DCAR_014586, DCAR_014590, DCAR_014610, DCAR_014612, DCAR_014646, DCAR_014662, DCAR_014665, DCAR_014670, DCAR_014687, DCAR_014700, DCAR_014704, DCAR_014713, DCAR_014715, DCAR_014742,
DCAR_014756, DCAR_014777, DCAR_014792, DCAR_014796, DCAR_014801, DCAR_014804, DCAR_014816, DCAR_014827, DCAR_014828, DCAR_014835, DCAR_014876, DCAR_014905, DCAR_014908, DCAR_014910, DCAR_014917, DCAR_014932, DCAR_014947, DCAR_014948, DCAR_014956, DCAR_014960, DCAR_014964, DCAR_014973, DCAR_014979, DCAR_014982, DCAR_015006,
DCAR_015011, DCAR_015028, DCAR_015045, DCAR_015049, DCAR_015059, DCAR_015078, DCAR_015079, DCAR_015086, DCAR_015087, DCAR_015098, DCAR_015102, DCAR_015120, DCAR_015125, DCAR_015169, DCAR_015179, DCAR_015181, DCAR_015183, DCAR_015184, DCAR_015196, DCAR_015208, DCAR_015215, DCAR_015229, DCAR_015240, DCAR_015244, DCAR_015258,
DCAR_015260, DCAR_015262, DCAR_015274, DCAR_015277, DCAR_015289, DCAR_015293, DCAR_015303, DCAR_015323, DCAR_015337, DCAR_015348, DCAR_015370, DCAR_015402, DCAR_015403, DCAR_015410, DCAR_015453, DCAR_015458, DCAR_015472, DCAR_015479, DCAR_015484, DCAR_015486, DCAR_015488, DCAR_015504, DCAR_015538, DCAR_015542, DCAR_015546,
DCAR_015549, DCAR_015564, DCAR_015597, DCAR_015610, DCAR_015625, DCAR_015634, DCAR_015637, DCAR_015638, DCAR_015661, DCAR_015664, DCAR_015667, DCAR_015669, DCAR_015673, DCAR_015711, DCAR_015727, DCAR_015728, DCAR_015750, DCAR_015775, DCAR_015811, DCAR_015816, DCAR_015826, DCAR_015852, DCAR_015909, DCAR_015950, DCAR_015967,
DCAR_015972, DCAR_015984, DCAR_016020, DCAR_016032, DCAR_016034, DCAR_016049, DCAR_016064, DCAR_016071, DCAR_016084, DCAR_016100, DCAR_016112, DCAR_016124, DCAR_016128, DCAR_016150, DCAR_016151, DCAR_016157, DCAR_016163, DCAR_016167, DCAR_016188, DCAR_016190, DCAR_016204, DCAR_016217, DCAR_016224, DCAR_016245, DCAR_016259
